Leukocyte-intrinsic Hippo pathway functions
Canis familiaris pathway, WikiPathways WP4542
This pathway was inferred from Homo sapiens pathway WP4542.gpml (WP4542_r138771) with a 96.0% conversion rate.
Classified as: cancer; T cell; leukocyte; Hippo signaling pathway; immune response pathway

The Hippo signaling pathway can regulate T lymphocyte proliferation and survival, giving rise to implications for cancer and immunology.

Solid lines: direct interactions
Dotted lines: indirect (or not fully delineated) mechanisms

Steps of the pathway:
- (MST1, STK3, RASSF5, RAC1, SKAP, FYB1, ITGAL) -> ITGAL [leukocyte] (dashed line)
- ITGAL [intracellular vesicle] -> ITGAL [leukocyte] (dashed line)
- (MST1 {P}, STK3 {P}, SAV1 {P}) -> ITGAL [leukocyte] (dashed line)
- (MST1 {P}, STK3 {P}, SAV1 {P}) -> (MOB1A {P}, NDRG1 {P}, STK38L {P}) (dashed line)
- (MST1 {P}, STK3 {P}, SAV1 {P}) -> (LATS1 {P}, LATS2 {P}, MOB1A {P})
- (MOB1A {P}, NDRG1 {P}, STK38L {P}) -> (FERMT3, ITGAL) (dashed line)
- (LATS1 {P}, LATS2 {P}, MOB1A {P}) -> ITGAL [leukocyte] (dashed line)
- (LATS1 {P}, LATS2 {P}, MOB1A {P}) -| (YAP1 {P}, YWHAQ {P}, WWTR1 {P})
- (YAP1 {P}, YWHAQ {P}, WWTR1 {P}) -> (YAP1, WWTR1, TEAD1, TEAD2, TEAD3, TEAD4) (dashed line)
- (YAP1, WWTR1, TEAD1, TEAD2, TEAD3, TEAD4) -> Immune-related genes [nucleus]
- (YAP1, WWTR1, TEAD1, TEAD2, TEAD3, TEAD4) -| PRDM1 [nucleus] (dashed line)
- FOXP3 [nucleus] -> T.reg Phenotype [nucleus]

Also drawn, without a connecting line: RAB13 [intracellular vesicle]; MST1 [intracellular vesicle]; STK3 [intracellular vesicle]; FERMT3 [leukocyte]; ITGAL [leukocyte]

Gene products (34): YAP1, YWHAQ, WWTR1, LATS1, LATS2, MOB1A, MST1, STK3, SAV1, NDRG1, STK38L, FOXO6, FOXO4, FOXO1, FOXO3, FOXP3, TEAD1, RASSF5, RAC1, FERMT3, FYB1, RAB13, PRDM1, RAP1A, RHOA, CCR7, CD19, MIR21, LPL, MAPK14, ITGAL, TEAD2, TEAD3, TEAD4

Linked pathways: Lymphocyte motility, migration, thymic egress
Diagram labels: Intracellular vesicle; Leukocyte; Nucleus
References:
- Taha Z et al. (2018) The Hippo Pathway: Immunity and Cancer. Cancers (Basel). PMID 29597279